Organism: Streptomyces ipomoeae 91-03. Proteins placed by automatic annotation (unreviewed entries).

Other members. Genes: shc (STRIP9103_08537, L1KPL1)

Pathway: hopanoid biosynthesis (secondary metabolite biosynthesis) in Streptomyces ipomoeae 91-03.
